Organism: Moritella marina ATCC 15381. Proteins placed by automatic annotation (unreviewed entries).

Sub-pathway: glycine from L-serine
Step 1 of 1: glycine hydroxymethyltransferase (EC 2.1.2.1). Genes: glyA (FR932_21350, A0A5J6WQA2)
  (6R)-5,10-methylene-5,6,7,8-tetrahydrofolate + glycine + H2O = (6S)-5,6,7,8-tetrahydrofolate + L-serine [RHEA:15481]

Pathway: glycine biosynthesis (amino-acid biosynthesis) in Moritella marina ATCC 15381.
